Aerobic respiration and respiratory electron transport

Organism: Caenorhabditis elegans
Source: Reactome R-CEL-1428517; GO: metabolic process (GO:0008152)

Inferred computationally, by protein orthology, from the curated human pathway; names of forms and residue numbers follow that pathway's proteins.

Part of: Metabolism
Sub-pathways:
- Respiratory electron transport
- Interconversion of 2-oxoglutarate and 2-hydroxyglutarate
- Pyruvate metabolism
- Citric acid cycle (TCA cycle)
- Formation of ATP by chemiosmotic coupling
- Mitochondrial Uncoupling

Genes (sub-pathways included) (113): B0035.15, C14B9.10, C32F10.8, CYTB, F01F1.2, F25B4.7, F45H10.2, F56B3.11, F58F12.1, K02F3.2, R04F11.2, R144.13, R144.3, R53.4, T02H6.11, T27E9.2, W02D3.12, Y17G7B.3, Y38F2AR.3, Y57A10A.29, Y69A2AR.18, Y82E9BR.3, aco-2, asb-1, asg-2, atp-1, atp-2, atp-3, atp-4, atp-5, atp-6, cchl-1, coa-1, coa-3, coa-5, cox-11, cox-15, cox-16, cox-17, cox-19, cox-4, cox-5A, cox-6C, ctc-1, cts-1, cyc-1, cyc-2.1, cyc-2.2, ddl-3, dhgd-1, dlat-2, dld-1, dlst-1, etfa-1, etfb-1, fahd-1, frh-1, fum-1, gas-1, got-1.2, got-2.2, gst-42, hphd-1, hpo-18, hsp-75, idh-2, idha-1, idhb-1, idhg-1, isp-1, kat-1, ldh-1, let-721, lhgd-1, mdh-1, mdh-2, men-1, misc-1, mppb-1, nduf-7, nduf-9, ndus-8, nnt-1, nuaf-3, nuaf-7, nuo-2, ogdh-1, oxy-5, pdha-1, pdhb-1, pdhk-2, pdp-1, pdpr-1, pgam-5, pyc-1, pyk-1, pyk-2, sco-1, sdha-1, sdhb-1, sdhd-1, sft-1, sir-2.2, slc-25A18.1, slc-25A18.2, suca-1, sucg-1, sucl-1, ucp-4, ucr-1, ucr-11, ucr-2.1, vdac-1